Organism: Triticum timopheevii subsp. timopheevii

Inferred computationally, by protein orthology, from the curated rice pathway; names of forms and residue numbers follow that pathway's proteins.

Steps in order:

1. alpha,alpha-trehalose-phosphate synthase (UDP-forming)
Inputs: G6P + UDP-Glc
Outputs: UDP + αα-T6P + H+
Location: cytosol
Enzyme or catalyst: alpha,alpha-trehalose-phosphate synthase (UDP-forming), alpha,alpha-trehalose-phosphate synthase (UDP-forming) activity (EC 2.4.1.15)
Where:
  G6P = alpha-D-glucose 6-phosphate(2-)
  UDP-Glc = UDP-alpha-D-glucose(2-)
  αα-T6P = alpha,alpha-trehalose 6-phosphate
  alpha,alpha-trehalose-phosphate synthase (UDP-forming) = any of Homologues of trehalose-6-phosphate synthase (LOC_OS03G12360.1), Homologues of trehalose synthase (LOC_OS09G23350.1), Homologues of trehalose-6-phosphate synthase (LOC_OS05G44210.1), Homologues of trehalose-6-phosphate synthase (LOC_OS02G54820.1)
  Homologues of trehalose-6-phosphate synthase (LOC_OS03G12360.1) = any of Tritim_EIv0.3_0879490, Tritim_EIv0.3_0744180
  Homologues of trehalose synthase (LOC_OS09G23350.1) = any of Tritim_EIv0.3_1083330, Tritim_EIv0.3_0961720
  Homologues of trehalose-6-phosphate synthase (LOC_OS05G44210.1) = any of Tritim_EIv0.3_0076500, Tritim_EIv0.3_0160760
  Homologues of trehalose-6-phosphate synthase (LOC_OS02G54820.1) = any of Tritim_EIv0.3_1348800, Tritim_EIv0.3_1238830
Leads to: step 2

2. Trehalose-phosphatase
Inputs: αα-T6P + H2O
Outputs: alpha,alpha'-trehalose + Pi
Location: cytosol
Enzyme or catalyst: Homologues of trehalose-phosphatase (LOC_Os10g40550), trehalose-phosphatase activity (EC 3.1.3.12)
Where:
  Homologues of trehalose-phosphatase (LOC_Os10g40550) = any of Tritim_EIv0.3_0050250, Tritim_EIv0.3_0134710

Participating genes (10): Tritim_EIv0.3_0050250, Tritim_EIv0.3_0076500, Tritim_EIv0.3_0134710, Tritim_EIv0.3_0160760, Tritim_EIv0.3_0744180, Tritim_EIv0.3_0879490, Tritim_EIv0.3_0961720, Tritim_EIv0.3_1083330, Tritim_EIv0.3_1238830, Tritim_EIv0.3_1348800

These steps make up the pathway: Trehalose biosynthesis I
Plant Reactome R-TTI-1119516; GO: trehalose biosynthetic process (GO:0005992)

Parent pathway: Carbohydrate metabolism